Organism: Paraglaciecola polaris LMG 21857. Proteins placed by automatic annotation (unreviewed entries).

Sub-pathway: 1-deoxy-D-xylulose 5-phosphate from D-glyceraldehyde 3-phosphate and pyruvate
Step 1 of 1: 1-deoxy-D-xylulose-5-phosphate synthase (EC 2.2.1.7). Genes: dxs (GPLA_4602, K6ZHH7)
  D-glyceraldehyde 3-phosphate + pyruvate + H(+) = 1-deoxy-D-xylulose 5-phosphate + CO2 [RHEA:12605]

Pathway: 1-deoxy-D-xylulose 5-phosphate biosynthesis (metabolic intermediate biosynthesis) in Paraglaciecola polaris LMG 21857.
